Organism: Rhodopseudomonas pseudopalustris. Proteins placed by automatic annotation (unreviewed entries).

Sub-pathway: lipid IV(A) from (3R)-3-hydroxytetradecanoyl-[acyl-carrier-protein] and UDP-N-acetyl-alpha-D-glucosamine
Step 1 of 6: acyl-[acyl-carrier-protein]--UDP-N-acetylglucosamine O-acyltransferase (EC 2.3.1.129). Genes: lpxA (SAMN05444123_105299, A0A1H8TA33)
  a (3R)-hydroxyacyl-[ACP] + UDP-N-acetyl-alpha-D-glucosamine = a UDP-3-O-[(3R)-3-hydroxyacyl]-N-acetyl-alpha-D-glucosamine + holo-[ACP] [RHEA:67812]
Step 2 of 6: UDP-3-O-acyl-N-acetylglucosamine deacetylase (EC 3.5.1.108). Genes: lpxC (SAMN05444123_103173, A0A1H8QDK7)
  a UDP-3-O-[(3R)-3-hydroxyacyl]-N-acetyl-alpha-D-glucosamine + H2O = a UDP-3-O-[(3R)-3-hydroxyacyl]-alpha-D-glucosamine + acetate [RHEA:67816]
Step 6 of 6: tetraacyldisaccharide 4'-kinase (EC 2.7.1.130). Genes: lpxK (SAMN05444123_10119, A0A1H8LDP7)
  a lipid A disaccharide + ATP = a lipid IVA + ADP + H(+) [RHEA:67840]

Pathway: lipid IV(A) biosynthesis (glycolipid biosynthesis) in Rhodopseudomonas pseudopalustris.
